One subsystem of 2692236.3 (emmamglass/ProbioticsAndWomensHealth), a genome-scale metabolic model of Thalassovita mangrovi: 22 reactions and 30 genes.
The model file names no subsystems; reactions are grouped by the subsystem or pathway that their identifiers have in BiGG, VMH, KEGG or MetaCyc, so a group may be only a fragment of its pathway.
The model names genes by KEGG entries, such as tgl:HFZ77_13485. These are probably homologs, not this organism's own genes.

1. NAD diphosphatase, EC 3.6.1.22, 3.6.1.9
   H2O + NAD → Nicotinamide ribonucleotide + AMP + 2 H+  (cytosol)
   Genes: tgl:HFZ77_13485 or tgl:HFZ77_02425

2. Nicotinamide ribonucleotide phosphohydrolase, EC 3.1.3.5
   H2O + Nicotinamide ribonucleotide ⇌ N-Ribosylnicotinamide + Phosphate  (cytosol)
   Genes: tgl:HFZ77_18595 or lvs:LOKVESSMR4R_00519 or aft:BBF96_01025 or vsc:VSVS12_03584

3. N-ribosylnicotinamide ribohydrolase, EC 3.2.2.-, 3.2.2.1
   H2O + N-Ribosylnicotinamide → Nicotinamide + beta-D-Ribofuranose + H+  (cytosol)
   Genes: tgl:HFZ77_02405

4. N-Ribosylnicotinamide:orthophosphate ribosyltransferase, EC 2.4.2.1
   Phosphate + N-Ribosylnicotinamide ⇌ H+ + Nicotinamide + Ribose 1-phosphate  (cytosol)
   Genes: tgl:HFZ77_08345

5. Nicotinamidase, EC 3.5.1.19, 3.5.1.4
   H2O + Nicotinamide ⇌ NH3 + Niacin  (cytosol)
   Genes: tom:BWR18_17675

6. nicotinate:NADP+ 6-oxidoreductase (hydroxylating), EC 1.17.1.5
   Niacin + H2O + NADP ⇌ 6-Hydroxynicotinate + NADPH + H+  (cytosol)
   Genes: malu:KU6B_24970

7. nicotinate:cytochrome 6-oxidoreductase (hydroxylating), EC 1.17.2.1
   2 Ferricytochrome + H2O + Niacin ⇌ 2 Ferrocytochrome + 2 H+ + 6-Hydroxynicotinate  (cytosol)
   Genes: axx:ERS451415_03303 or sus:Acid_4799 or bra:BRADO3160

8. Nicotinate Phosphoribosyltransferase, EC 2.4.2.11
   PPi + Nicotinate ribonucleotide ⇌ PRPP + Niacin  (cytosol)
   Genes: tgl:HFZ77_12630

9. Nicotinate D-ribonucleoside:orthophosphate ribosyltransferase, EC 2.4.2.1
   Nicotinate D-ribonucleoside + Phosphate ⇌ H+ + Niacin + Ribose 1-phosphate  (cytosol)
   Genes: tgl:HFZ77_08345

10. Atp:Nicotinamide-Nucleotide Adenylyltransferase, Nucleus, EC 2.7.7.1, 2.7.7.18
   ATP + Nicotinamide ribonucleotide ⇌ NAD + PPi  (cytosol)
   Genes: gdj:Gdia_1083 or tgl:HFZ77_16260

11. Nicotinamide-D-ribonucleotide amidohydrolase, EC 3.5.1.42
   H2O + Nicotinamide ribonucleotide ⇌ NH3 + Nicotinate ribonucleotide  (cytosol)
   Genes: nmo:Nmlp_3275 or tgl:HFZ77_01910

12. Deamino-NAD+ nucleotidohydrolase, EC 3.6.1.22, 3.6.1.9
   Deamido-NAD + H2O ⇌ Nicotinate ribonucleotide + AMP + 2 H+  (cytosol)
   Genes: tgl:HFZ77_13485 or tgl:HFZ77_02425

13. Nicotinate D-ribonucleotide phosphohydrolase, EC 3.1.3.5
   H2O + Nicotinate ribonucleotide → Nicotinate D-ribonucleoside + Phosphate  (cytosol)
   Genes: tgl:HFZ77_18595 or lvs:LOKVESSMR4R_00519 or aft:BBF96_01025 or vsc:VSVS12_03584

14. Atp:Nicotinamide-Nucleotide Adenylyltransferase, Nucleus, EC 2.7.7.1, 2.7.7.18
   ATP + Nicotinate ribonucleotide → PPi + Deamido-NAD  (cytosol)
   Genes: gdj:Gdia_1083 or tgl:HFZ77_16260

15. Nad(+) Synthetase, EC 6.3.1.5, 6.3.5.1
   ATP + NH3 + Deamido-NAD → NAD + PPi + AMP + 2 H+  (cytosol)
   Genes: tgl:HFZ77_07660 or sse:Ssed_2324

16. Maleamate Amidohydrolase, EC 3.5.1.107
   Maleate + NH3 ⇌ Maleamate + H2O  (cytosol)
   Genes: rxy:Rxyl_1694

17. 6-hydroxy-3-succinoylpyridine hydrolase, EC 3.7.1.-
   4-(6-Hydroxypyridin-3-yl)-4-oxobutanoate + H2O ⇌ 2,5-Dihydroxypyridine + 4-Oxobutanoate  (cytosol)
   Genes: ppuh:B479_02405

18. Nad(P)(+) Transhydrogenase (B-Specific), EC 1.6.1.1, 1.6.1.2, 1.6.1.3
   NAD + NADPH ⇌ NADH + NADP  (cytosol)
   Genes: tgl:HFZ77_04925 or tgl:HFZ77_04920

19. L-Aspartate Oxidase, EC 1.4.3.16
   O2 + L-Aspartate → H2O2 + Iminoaspartate  (cytosol)
   Genes: tgl:HFZ77_18835

20. Quinolinate Synthase, EC 2.5.1.72
   Glycerone-phosphate + Iminoaspartate → Quinolinate + 2 H2O + Phosphate + H+  (cytosol)
   Genes: tgl:HFZ77_18840 or saga:M5M_19155

21. Rxnbwi-19.X, EC 2.7.1.23
   ATP + NAD ⇌ NADP + ADP + H+  (cytosol)
   Genes: tgl:HFZ77_06735

22. 2,3-Dimethylmalate pyruvate-lyase, EC 4.1.3.32
   2,3-Dimethylmalate ⇌ Pyruvate + Propionate  (cytosol)
   Genes: sted:SPTER_39090 or tli:Tlie_1837

Genes: tgl:HFZ77_13485, tgl:HFZ77_02425, malu:KU6B_24970, axx:ERS451415_03303, sus:Acid_4799, bra:BRADO3160, tgl:HFZ77_18840, saga:M5M_19155, rxy:Rxyl_1694, tgl:HFZ77_18595, lvs:LOKVESSMR4R_00519, aft:BBF96_01025, vsc:VSVS12_03584, gdj:Gdia_1083, tgl:HFZ77_16260, tgl:HFZ77_02405, ppuh:B479_02405, tgl:HFZ77_12630, tgl:HFZ77_04925, tgl:HFZ77_04920, tgl:HFZ77_07660, sse:Ssed_2324, tgl:HFZ77_08345, tgl:HFZ77_18835, nmo:Nmlp_3275, tgl:HFZ77_01910, tgl:HFZ77_06735, sted:SPTER_39090, tli:Tlie_1837, tom:BWR18_17675

Subsystem: Nicotinate and nicotinamide metabolism